Pyruvate metabolism in Aliivibrio finisterrensis
Subsystem of Aliivibrio_finisterrensis_MAG_02__testmultiplegenomes_RAST_fbamodel_SEED_model (TheMEMOLab/SalmonMicrobialGenomeAtlas_SMGA), a genome-scale metabolic model of Aliivibrio finisterrensis. It holds 10 reactions and 14 genes.
The model file names no subsystems; reactions are grouped by the subsystem or pathway that their identifiers have in BiGG, VMH, KEGG or MetaCyc, so a group may be only a fragment of its pathway.

- Phosphate + Oxaloacetate + H+ <=> H2O + CO2 + Phosphoenolpyruvate in the cytosol_0. phosphate oxaloacetate carboxy lyase adding phosphatephosphoenolpyruvate forming (EC 4.1.1.31), encoded by Aliivibrio_finisterrensis_MAG_02__testmultiplegenomes.RAST.CDS.5295 or Aliivibrio_finisterrensis_MAG_02__testmultiplegenomes.RAST.CDS.1948.
- H2O + (R)-S-Lactoylglutathione => GSH + H+ + D-Lactate in the cytosol_0. S Lactoylglutathione hydrolase (EC 3.1.2.6), encoded by Aliivibrio_finisterrensis_MAG_02__testmultiplegenomes.RAST.CDS.3331.
- (R)-S-Lactoylglutathione <=> GSH + 2-Oxopropanal in the cytosol_0. S Lactoylglutathione methylglyoxal lyase isomerizing (EC 4.4.1.5), encoded by Aliivibrio_finisterrensis_MAG_02__testmultiplegenomes.RAST.CDS.2546.
- NAD + D-Lactate <=> NADH + Pyruvate + H+ in the cytosol_0. Lactate NAD plus oxidoreductase (EC 1.1.1.28), encoded by Aliivibrio_finisterrensis_MAG_02__testmultiplegenomes.RAST.CDS.1581 or Aliivibrio_finisterrensis_MAG_02__testmultiplegenomes.RAST.CDS.128.
- H2O + ATP + Pyruvate => Phosphate + AMP + Phosphoenolpyruvate + 3 H+ in the cytosol_0. ATP:pyruvate,water phosphotransferase (EC 2.7.9.2), encoded by Aliivibrio_finisterrensis_MAG_02__testmultiplegenomes.RAST.CDS.4112.
- CoA + Pyruvate => Acetyl-CoA + Formate in the cytosol_0. Acetyl-CoA:formate C-acetyltransferase (EC 2.3.1.54), encoded by Aliivibrio_finisterrensis_MAG_02__testmultiplegenomes.RAST.CDS.4984.
- H2O + Acetyl-CoA + Glyoxalate => CoA + H+ + L-Malate in the cytosol_0. acetyl CoA glyoxylate C acetyltransferase thioester hydrolysing carboxymethyl forming (EC 2.3.3.9, 4.1.3.2), encoded by Aliivibrio_finisterrensis_MAG_02__testmultiplegenomes.RAST.CDS.4294.
- NAD + L-Malate => NADH + CO2 + Pyruvate in the cytosol_0. S malate NAD plus oxidoreductase decarboxylating (EC 1.1.1.38, 1.1.1.39), encoded by Aliivibrio_finisterrensis_MAG_02__testmultiplegenomes.RAST.CDS.3218.
- NADP + L-Malate => NADPH + CO2 + Pyruvate in the cytosol_0. (S)-Malate:NADP+ oxidoreductase(oxaloacetate-decarboxylating) (EC 1.1.1.40), encoded by Aliivibrio_finisterrensis_MAG_02__testmultiplegenomes.RAST.CDS.866 or Aliivibrio_finisterrensis_MAG_02__testmultiplegenomes.RAST.CDS.5293.
- H2O + Acetylphosphate => Phosphate + Acetate + H+ in the cytosol_0. Acetyl phosphate phosphohydrolase (EC 3.6.1.7), encoded by Aliivibrio_finisterrensis_MAG_02__testmultiplegenomes.RAST.CDS.1196 or Aliivibrio_finisterrensis_MAG_02__testmultiplegenomes.RAST.CDS.5393.